Histidine biosynthesis in Haploplasma axanthum NCTC10138

Genome GCF_900660745.1 (Mycoplasmota); 1 of 11 orthologous groups present.

- PrsA, Phosphoribosylpyrophosphate synthetase (COG0462; EC 2.7.6.1): EXC62_RS00520 (WP_162140249.1, 329 aa)
Not found in this genome: HisG (COG0040), HisI2 (COG0140), HisI1 (COG0139), HisA (COG0106), HisF (COG0107), HisH (COG0118), HisB2 (COG0131), HisB1/GmhB (COG0241), HIS2 (COG1387), HisD (COG0141)
